# Protein biosynthesis > organelle machinery > mitochondrial ribosome biogenesis > small ribosomal subunit proteome > component mS34

Organism: Zea mays
Source: MapMan bin assignment (MapMan store resource 537)

Genes assigned to this bin (3):
- LOC100278442 (uncharacterized LOC100278442)
- LOC103645763 (uncharacterized LOC103645763)
- Zm00001d041187

Identifier: 17.6.1.3.24
Parent bin: Protein biosynthesis > organelle machinery > mitochondrial ribosome biogenesis > small ribosomal subunit proteome
